A KEGG organism pathway
Organism: Seonamhaeicola sp. S2-3 (Prokaryotes > Bacteria > Bacteroidota > Seonamhaeicola)
Derived from the reference map by orthology, which does not show that the pathway is active here.

Reaction sequence 1:
1. L-Methionine => S-Adenosyl-L-methionine. Orthophosphate + Diphosphate + S-Adenosyl-L-methionine <=> ATP + L-Methionine + H2O (R00177, EC 2.5.1.6). Catalysed by S-adenosylmethionine synthetase: BWZ22_08935.
2. S-Adenosyl-L-methionine => S-Adenosyl-L-homocysteine. S-Adenosyl-L-methionine + DNA cytosine <=> S-Adenosyl-L-homocysteine + 5-Methylcytosine in DNA (R04858, EC 2.1.1.37). Catalysed by DNA (cytosine-5)-methyltransferase 1: BWZ22_01055, BWZ22_08135, BWZ22_08200, BWZ22_08805, BWZ22_13380, BWZ22_15360.
3. S-Adenosyl-L-homocysteine => L-Homocysteine. S-Adenosyl-L-homocysteine + H2O <=> Adenosine + L-Homocysteine (R00192, EC 3.13.2.1). Catalysed by adenosylhomocysteinase: BWZ22_05240.
4. L-Serine + L-Homocysteine => L-Cystathionine. L-Serine + L-Homocysteine <=> L-Cystathionine + H2O (R01290, EC 4.2.1.22). Catalysed by cystathionine beta-synthase: BWZ22_14975.

Reaction sequence 2 (genes listed for only part of it):
1. Tetrahydrofolate <=> 5,10-Methylenetetrahydrofolate. 5,10-Methylenetetrahydrofolate + Glycine + H2O <=> Tetrahydrofolate + L-Serine (R00945, EC 2.1.2.1). Catalysed by glycine hydroxymethyltransferase: glyA (BWZ22_13675).
2. 5,10-Methylenetetrahydrofolate <=> 5,10-Methenyltetrahydrofolate. 5,10-Methylenetetrahydrofolate + NADP+ <=> 5,10-Methenyltetrahydrofolate + NADPH (R01220, EC 1.5.1.5). Catalysed by methylenetetrahydrofolate dehydrogenase (NADP+) / methenyltetrahydrofolate cyclohydrolase: BWZ22_03340.
3. 5,10-Methenyltetrahydrofolate <=> 10-Formyltetrahydrofolate. 5,10-Methenyltetrahydrofolate + H2O <=> 10-Formyltetrahydrofolate + H+ (R01655, EC 3.5.4.9). Catalysed by methylenetetrahydrofolate dehydrogenase (NADP+) / methenyltetrahydrofolate cyclohydrolase: BWZ22_03340.
4. 10-Formyltetrahydrofolate <=> Tetrahydrofolate. Reaction R00943. No gene is listed for this step.

Further reactions:
5-Methyltetrahydrofolate <=> Tetrahydrofolate. 5-Methyltetrahydrofolate + L-Homocysteine <=> Tetrahydrofolate + L-Methionine (R00946, EC 2.1.1.13). Catalysed by 5-methyltetrahydrofolate--homocysteine methyltransferase: BWZ22_09465, BWZ22_09470.
Tetrahydrofolate <=> 5,10-Methylenetetrahydrofolate. [Protein]-S8-aminomethyldihydrolipoyllysine + Tetrahydrofolate <=> Dihydrolipoylprotein + 5,10-Methylenetetrahydrofolate + Ammonia (R04125, EC 2.1.2.10). Catalysed by glycine cleavage system T protein (aminomethyltransferase): BWZ22_14160.
5,10-Methylenetetrahydrofolate <=> Dihydrofolate. dUMP + 5,10-Methylenetetrahydrofolate <=> Dihydrofolate + dTMP (R02101, EC 2.1.1.45). Catalysed by thymidylate synthase: BWZ22_08765.
Dihydrofolate <=> Tetrahydrofolate. Tetrahydrofolate + NAD+ <=> Dihydrofolate + NADH + H+ (R00936, EC 1.5.1.3). Catalysed by dihydrofolate reductase: BWZ22_08725.
Dihydrofolate <=> Tetrahydrofolate. Tetrahydrofolate + NADP+ <=> Dihydrofolate + NADPH + H+ (R00939, EC 1.5.1.3). Catalysed by dihydrofolate reductase: BWZ22_08725.
5,10-Methylenetetrahydrofolate => 5-Methyltetrahydrofolate. 5-Methyltetrahydrofolate + NAD+ <=> 5,10-Methylenetetrahydrofolate + NADH + H+ (R07168, EC 1.5.1.54). Catalysed by methylenetetrahydrofolate reductase (NADH): BWZ22_09475.
5,10-Methenyltetrahydrofolate => Folinic acid. Folinic acid <=> 5,10-Methenyltetrahydrofolate + H2O (R02300, EC 2.1.2.10). Catalysed by glycine cleavage system T protein (aminomethyltransferase): BWZ22_14160.
Folinic acid => 5,10-Methenyltetrahydrofolate. ATP + Folinic acid + H+ <=> ADP + Orthophosphate + 5,10-Methenyltetrahydrofolate (R02301, EC 6.3.3.2). Catalysed by 5-formyltetrahydrofolate cyclo-ligase: BWZ22_07910.
5,10-Methenyltetrahydrofolate => Tetrahydrofolate. 5'-Phosphoribosylglycinamide + 5,10-Methenyltetrahydrofolate + H2O <=> 5'-Phosphoribosyl-N-formylglycinamide + Tetrahydrofolate (R04326, EC 2.1.2.2). Catalysed by phosphoribosylglycinamide formyltransferase 1: BWZ22_06370.
10-Formyltetrahydrofolate => Tetrahydrofolate. 10-Formyltetrahydrofolate + H2O <=> Formate + Tetrahydrofolate (R00944, EC 3.5.1.10). Catalysed by formyltetrahydrofolate deformylase: BWZ22_02250.
10-Formyltetrahydrofolate <=> Tetrahydrofolate. 10-Formyltetrahydrofolate + 5'-Phosphoribosylglycinamide <=> Tetrahydrofolate + 5'-Phosphoribosyl-N-formylglycinamide (R04325, EC 2.1.2.2). Catalysed by phosphoribosylglycinamide formyltransferase 1: BWZ22_06370.
10-Formyltetrahydrofolate <=> Tetrahydrofolate. 10-Formyltetrahydrofolate + 1-(5'-Phosphoribosyl)-5-amino-4-imidazolecarboxamide <=> Tetrahydrofolate + 1-(5'-Phosphoribosyl)-5-formamido-4-imidazolecarboxamide (R04560, EC 2.1.2.3). Catalysed by phosphoribosylaminoimidazolecarboxamide formyltransferase / IMP cyclohydrolase: BWZ22_03270.
Folate => Tetrahydrofolate. Tetrahydrofolate + 2 NAD+ <=> Folate + 2 NADH + 2 H+ (R00937, EC 1.5.1.3). Catalysed by dihydrofolate reductase: BWZ22_08725.
Folate => Tetrahydrofolate. Tetrahydrofolate + 2 NADP+ <=> Folate + 2 NADPH + 2 H+ (R00940, EC 1.5.1.3). Catalysed by dihydrofolate reductase: BWZ22_08725.
Folate <=> Dihydrofolate. Dihydrofolate + NAD+ <=> Folate + NADH + H+ (R02235, EC 1.5.1.3). Catalysed by dihydrofolate reductase: BWZ22_08725.
Folate <=> Dihydrofolate. Dihydrofolate + NADP+ <=> Folate + NADPH + H+ (R02236, EC 1.5.1.3). Catalysed by dihydrofolate reductase: BWZ22_08725.

Other genes on the map:
BWZ22_03750: glycine dehydrogenase (aminomethyl-transferring) [K00281; EC 1.4.4.2]
BWZ22_12190: dihydrolipoyl dehydrogenase [K00382; EC 1.8.1.4]
BWZ22_12555: dihydrolipoyl dehydrogenase [K00382; EC 1.8.1.4]
BWZ22_08345: glycine cleavage system protein H [K02437]

This pathway is One carbon pool by folate - Seonamhaeicola sp. S2-3.
KEGG pathway seon00670
Class: Metabolism > Metabolism of cofactors and vitamins

Modules complete in this genome:
Methionine degradation (M00035)
Glycine cleavage system (M00621)
